A KEGG organism pathway
Organism: Leptospirillum ferriphilum ML-04 (Prokaryotes > Bacteria > Nitrospirota > Leptospirillum)
Genes are placed on KEGG's reference pathway by orthology. The organism may not use every step.

[Reactions]
  L-Aspartate => 4-Phospho-L-aspartate. ATP + L-Aspartate <=> ADP + 4-Phospho-L-aspartate (R00480, EC 2.7.2.4). Catalysed by aspartate kinase: LFML04_1289.
  Sulfate => Adenylyl sulfate. ATP + Sulfate <=> Diphosphate + Adenylyl sulfate (R00529, EC 2.7.7.4). Catalysed by sulfate adenylyltransferase: sat (LFML04_0491).
  Pyruvate + L-Aspartate 4-semialdehyde => (2S,4S)-4-Hydroxy-2,3,4,5-tetrahydrodipicolinate. L-Aspartate 4-semialdehyde + Pyruvate <=> (2S,4S)-4-Hydroxy-2,3,4,5-tetrahydrodipicolinate + H2O (R10147, EC 4.3.3.7). Catalysed by 4-hydroxy-tetrahydrodipicolinate synthase: LFML04_2315.
  (2S,4S)-4-Hydroxy-2,3,4,5-tetrahydrodipicolinate => 2,3,4,5-Tetrahydrodipicolinate. 2,3,4,5-Tetrahydrodipicolinate + NAD+ + H2O <=> (2S,4S)-4-Hydroxy-2,3,4,5-tetrahydrodipicolinate + NADH + H+ (R04198, EC 1.17.1.8). Catalysed by 4-hydroxy-tetrahydrodipicolinate reductase: LFML04_2314.
  (2S,4S)-4-Hydroxy-2,3,4,5-tetrahydrodipicolinate => 2,3,4,5-Tetrahydrodipicolinate. 2,3,4,5-Tetrahydrodipicolinate + NADP+ + H2O <=> (2S,4S)-4-Hydroxy-2,3,4,5-tetrahydrodipicolinate + NADPH + H+ (R04199, EC 1.17.1.8). Catalysed by 4-hydroxy-tetrahydrodipicolinate reductase: LFML04_2314.

[Other genes on the map]
  asd (LFML04_2530): aspartate-semialdehyde dehydrogenase [K00133; EC 1.2.1.11]

Name of this pathway: Monobactam biosynthesis - Leptospirillum ferriphilum ML-04
KEGG pathway lfi00261
Class: Metabolism > Biosynthesis of other secondary metabolites
